AGORA2 Alistipes onderdonkii ERR1022348: Pentose phosphate pathway
Organism: Alistipes onderdonkii ERR1022348
13 reactions and 17 genes.

- ATP + 2-deoxy-D-ribose => 2-deoxy-D-ribose 5-phosphate(2-) + ADP + H+ in the cytosol. Deoxyribokinase (EC 2.7.1.15), encoded by ERR1022348.contigs.RAST.CDS.2431.
- 2-deoxy-D-ribose 5-phosphate(2-) <=> Acetaldehyde + Glyceraldehyde 3-phosphate in the cytosol. 2-Deoxy-D-ribose-5-phosphate acetaldehyde-lyase (EC 4.1.2.4), encoded by ERR1022348.contigs.RAST.CDS.1994.
- Glyceraldehyde 3-phosphate + Sedoheptulose 7-phosphate <=> D-Erythrose 4-phosphate + D-Fructose 6-phosphate in the cytosol. Transaldolase (EC 2.2.1.2), encoded by ERR1022348.contigs.RAST.CDS.360 or ERR1022348.contigs.RAST.CDS.820 or ERR1022348.contigs.RAST.CDS.97 or ERR1022348.contigs.RAST.CDS.96 or ERR1022348.contigs.RAST.CDS.15 or ERR1022348.contigs.RAST.CDS.40.
- Sedoheptulose 1,7-bisphosphate <=> Dihydroxyacetone phosphate + D-Erythrose 4-phosphate in the cytosol. Sedoheptulose 1,7-bisphosphate D-glyceraldehyde-3-phosphate-lyase (EC 4.1.2.13), encoded by ERR1022348.contigs.RAST.CDS.1569 or ERR1022348.contigs.RAST.CDS.1882.
- D-Erythrose 4-phosphate + D-xylulose 5-phosphate(2-) <=> D-Fructose 6-phosphate + Glyceraldehyde 3-phosphate in the cytosol. Transketolase (EC 2.2.1.1), encoded by ERR1022348.contigs.RAST.CDS.1175.
- alpha-D-Ribose 5-phosphate + D-xylulose 5-phosphate(2-) <=> Glyceraldehyde 3-phosphate + Sedoheptulose 7-phosphate in the cytosol. Transketolase (EC 2.2.1.1), encoded by ERR1022348.contigs.RAST.CDS.1175.
- ATP + Sedoheptulose 7-phosphate => ADP + H+ + Sedoheptulose 1,7-bisphosphate in the cytosol. ATPSedoheptulose 7-phosphate 1-phosphotransferase (EC 2.7.1.11), encoded by ERR1022348.contigs.RAST.CDS.513 or ERR1022348.contigs.RAST.CDS.2430.
- ATP + D-ribose => ADP + H+ + alpha-D-Ribose 5-phosphate in the cytosol. Ribokinase (EC 2.7.1.15), encoded by ERR1022348.contigs.RAST.CDS.2431.
- ATP + alpha-D-Ribose 5-phosphate <=> AMP + H+ + 5-Phospho-alpha-D-ribose 1-diphosphate in the cytosol. Phosphoribosylpyrophosphate Synthetase (EC 2.7.6.1), encoded by ERR1022348.contigs.RAST.CDS.773.
- alpha-D-Ribose 5-phosphate <=> D-ribulose 5-phosphate(2-) in the cytosol. Ribose-5-Phosphate Isomerase (EC 5.3.1.6), encoded by ERR1022348.contigs.RAST.CDS.2605.
- D-ribulose 5-phosphate(2-) <=> D-xylulose 5-phosphate(2-) in the cytosol. Ribulose 5-Phosphate 3-Epimerase (EC 5.1.3.1), encoded by ERR1022348.contigs.RAST.CDS.2576.
- ATP + D-ribulose => ADP + H+ + D-ribulose 5-phosphate(2-) in the cytosol. D-Ribulokinase (EC 2.7.1.47), encoded by ERR1022348.contigs.RAST.CDS.1279.
- ATP + L-Ribulose => ADP + H+ + L-Ribulose 5-phosphate in the cytosol. L-ribulokinase (L-ribulose) (EC 2.7.1.16), encoded by ERR1022348.contigs.RAST.CDS.1279.